A KEGG organism pathway
Organism: Maridesulfovibrio hydrothermalis (Prokaryotes > Bacteria > Thermodesulfobacteriota > Maridesulfovibrio)
The steps and any description are KEGG's general ones. This genome's genes are matched to them by orthology.
Only part of this genome's gene assignments is listed here.

Reaction sequence 1 (genes listed for only part of it)
(1) Triacylglycerol => 1,2-Diacyl-sn-glycerol. Triacylglycerol + H2O <=> 1,2-Diacyl-sn-glycerol + Fatty acid (R02250, EC 3.1.1.3). Catalysed by triacylglycerol lipase: DESAM_20329.
(2) 1,2-Diacyl-sn-glycerol => 1-Acylglycerol. 1,2-Diacyl-sn-glycerol + H2O <=> 1-Acylglycerol + Fatty acid (R02687, EC 3.1.1.3). Catalysed by triacylglycerol lipase: DESAM_20329.
(3) 1-Acylglycerol => Glycerol. Reaction R01351.

Further reactions
  1-Acyl-sn-glycerol 3-phosphate => Phosphatidate. Phosphatidate + CoA <=> 1-Acyl-sn-glycerol 3-phosphate + Acyl-CoA (R02241, EC 2.3.1.51). Catalysed by 1-acyl-sn-glycerol-3-phosphate acyltransferase: DESAM_21151, plsC (DESAM_22905).
  Glycerol => sn-Glycerol 3-phosphate. ATP + Glycerol <=> ADP + sn-Glycerol 3-phosphate (R00847, EC 2.7.1.30). Catalysed by glycerol kinase: glpK (DESAM_20079).
  Acyl phosphate + sn-Glycerol 3-phosphate => 1-Acyl-sn-glycerol 3-phosphate. Acyl phosphate + sn-Glycerol 3-phosphate <=> 1-Acyl-sn-glycerol 3-phosphate + Orthophosphate (R12241, EC 2.3.1.275). Catalysed by acyl phosphate:glycerol-3-phosphate acyltransferase: plsY (DESAM_22819).
  Glycerone => Glycerone phosphate. Phosphoenolpyruvate + Glycerone <=> Pyruvate + Glycerone phosphate (R01012, EC 2.7.1.121). Catalysed by phosphoenolpyruvate---glycerone phosphotransferase subunit DhaK: dhaK (DESAM_22628); phosphoenolpyruvate---glycerone phosphotransferase subunit DhaL: dhaL (DESAM_22629).
  D-Glycerate => 2-Phospho-D-glycerate. D-Glycerate + ATP <=> 2-Phospho-D-glycerate + ADP (R08572, EC 2.7.1.165). Catalysed by glycerate 2-kinase: Glyctk (DESAM_20689).
  Acyl-[acyl-carrier protein] => Acyl phosphate. Acyl-[acyl-carrier protein] + Orthophosphate <=> Acyl phosphate + Acyl-carrier protein (R12240, EC 2.3.1.274). Catalysed by phosphate acyltransferase: plsX (DESAM_20240).

The pathway described above: Glycerolipid metabolism - Maridesulfovibrio hydrothermalis
KEGG pathway dhy00561
Class: Metabolism > Lipid metabolism
